A KEGG organism pathway
Organism: Gemella haemolysans (Prokaryotes > Bacteria > Bacilli > Gemella)
Projected from a reference pathway through KEGG orthologs, so not all of it need apply to this organism.
Only part of this genome's gene assignments is listed here.

[Reactions]
  Chloroacetic acid => Glycolate. Chloroacetic acid + H2O <=> Glycolate + Hydrochloric acid (R05287, EC 3.8.1.2). Catalysed by 2-haloacid dehalogenase: yfnB_2 (NCTC10459_01176).
  4-Chlorocatechol => 5-Chloro-2-hydroxymuconic semialdehyde. 4-Chlorocatechol + Oxygen <=> 5-Chloro-2-hydroxymuconic semialdehyde (R05406, EC 1.13.11.2). Catalysed by catechol 2,3-dioxygenase: catE (NCTC10459_00193).

This pathway is Chlorocyclohexane and chlorobenzene degradation - Gemella haemolysans.
KEGG pathway gha00361
Class: Metabolism > Xenobiotics biodegradation and metabolism
